# RNA processing > RNA modification > adenosine deamination > tRNA adenosine deaminase (TAD1)

Organism: Oryza sativa Kitaake
Source: MapMan bin assignment (PLAZA 5.0)

Genes assigned to this bin (1):
- OsKitaake04g314200

Identifier: 16.5.1.1
Parent bin: RNA processing > RNA modification > adenosine deamination
